Pathways of neurodegeneration - multiple diseases - Rattus norvegicus (rat) (part 2 of 2)
KEGG pathway rno05022
Organism: Rattus norvegicus (rat) (Eukaryotes > Animals > Mammals > Rodents)
The steps and any description are KEGG's general ones. This genome's genes are matched to them by orthology.

Genes:
* Dctn6 (290798): dynactin subunit 6 [K10428]
* Tubb2b (291081): tubulin beta-2B chain [K07375]
* Uqcrfs1 (291103): cytochrome b-c1 complex subunit Rieske, mitochondrial [K00411; EC 7.1.1.8]
* Tubal3 (291287): tubulin alpha chain-like 3 [K07374]
* Axin2 (29134): axin-2 [K04385]
* Capn1 (29153): calpain-1 catalytic subunit [K01367; EC 3.4.22.52]
* Capn2 (29154): calpain-2 catalytic subunit [K03853; EC 3.4.22.53]
* Ndufa2 (291660): NADH dehydrogenase [ubiquinone] 1 alpha subcomplex subunit 2 [K03946]
* Dctn1 (29167): dynactin subunit 1 [K04648]
* Wnt8a (291678): protein Wnt-8a precursor [K00714]
* Pdyn (29190): proenkephalin-B preproprotein [K15840]
* Psen1 (29192): presenilin-1 [K04505; EC 3.4.23.-]
* Sptbn2 (29211): spectrin beta chain, non-erythrocytic 2 [K23932]
* Tubb4a (29213): tubulin beta-4A chain [K07375]
* Tubb5 (29214): tubulin beta-5 chain [K07375]
* Snca (29219): alpha-synuclein [K04528]
* Psmd8 (292766): 26S proteasome non-ATPase regulatory subunit 8 [K03031]
* Ndufc2 (293130): NADH dehydrogenase [ubiquinone] 1 subunit C2 [K03968]
* Plcb3 (29322): 1-phosphatidylinositol 4,5-bisphosphate phosphodiesterase beta-3 [K05858; EC 3.1.4.11]
* Gpx2 (29326): glutathione peroxidase 2 [K00432; EC 1.11.1.9]
* Sigmar1 (29336): sigma non-opioid intracellular receptor 1 [K20719]
* Uqcrc2 (293448): cytochrome b-c1 complex subunit 2, mitochondrial precursor [K00415]
* Ndufab1 (293453): acyl carrier protein, mitochondrial [K03955]
* Hras (293621): GTPase HRas [K02833]
* Lrp5 (293649): low-density lipoprotein receptor-related protein 5 precursor [K03068]
* Ndufs8 (293652): NADH dehydrogenase [ubiquinone] iron-sulfur protein 8, mitochondrial [K03941; EC 7.1.1.2]
* Ndufv1 (293655): NADH dehydrogenase [ubiquinone] flavoprotein 1, mitochondrial [K03942; EC 7.1.1.2]
* Dkk1 (293897): dickkopf-related protein 1 precursor [K02165]
* Wnt8b (293990): protein Wnt-8b [K00714]
* Ndufb8 (293991): NADH dehydrogenase [ubiquinone] 1 beta subcomplex subunit 8, mitochondrial [K03964]
* Actr1a (294010): alpha-centractin [K16575]
* Htt (29424): huntingtin [K04533]
* Psmb5 (29425): proteasome subunit beta type-5 [K02737; EC 3.4.25.1]
* Hap1 (29430): huntingtin-associated protein 1 isoform B [K04647]
* Ube2g2 (294331): ubiquitin-conjugating enzyme E2 G2 [K04555; EC 2.3.2.23]
* Cox4i1 (29445): cytochrome c oxidase subunit 4 isoform 1, mitochondrial precursor [K02263]
* Mcu (294560): calcium uniporter protein, mitochondrial precursor [K20858]
* Ddit3 (29467): DNA damage-inducible transcript 3 protein [K04452]
* Gpx8 (294744): probable glutathione peroxidase 8 [K00432; EC 1.11.1.9]
* Mapt (29477): microtubule-associated protein tau [K04380]
* Dnah5 (294854): dynein axonemal heavy chain 5 [K10408]
* Dlg4 (29495): disks large homolog 4 [K11828]
* Ndufb5 (294964): NADH dehydrogenase [ubiquinone] 1 beta subcomplex subunit 5, mitochondrial [K03961]
* Cox7a2 (29507): cytochrome c oxidase subunit 7A2, mitochondrial precursor [K02270]
* Mapk13 (29513): mitogen-activated protein kinase 13 [K04441; EC 2.7.11.24]
* Ptgs2 (29527): prostaglandin G/H synthase 2 precursor [K11987; EC 1.14.99.1]
* Dkk2 (295445): dickkopf-related protein 2 precursor [K02165]
* Uchl1 (29545): ubiquitin carboxyl-terminal hydrolase isozyme L1 [K05611; EC 3.4.19.12]
* Ube2l6 (295704): ubiquitin/ISG15-conjugating enzyme E2 L6 [K04553; EC 2.3.2.23]
* Ndufs3 (295923): NADH dehydrogenase [ubiquinone] iron-sulfur protein 3, mitochondrial [K03936; EC 7.1.1.2]
* Psmb3l2 (296169): proteasome subunit beta type-3-like [K02735; EC 3.4.25.1]
* Gria2 (29627): glutamate receptor 2 isoform 2 precursor [K05198]
* Gria3 (29628): glutamate receptor 3 isoform 2 precursor [K05199]
* Gria4 (29629): glutamate receptor 4 isoform 2 precursor [K05200]
* Tubb4b (296554): tubulin beta-4B chain [K07375]
* Ndufa8 (296658): NADH dehydrogenase [ubiquinone] 1 alpha subcomplex subunit 8 [K03952]
* Psmb6 (29666): proteasome subunit beta type-6 [K02738; EC 3.4.25.1]
* Psma1 (29668): proteasome subunit alpha type-1 [K02725; EC 3.4.25.1]
* Psma2 (29669): proteasome subunit alpha type-2 [K02726; EC 3.4.25.1]
* Psma3 (29670): proteasome subunit alpha type-3 [K02727; EC 3.4.25.1]
* Psma4 (29671): proteasome subunit alpha type-4 [K02728; EC 3.4.25.1]
* Psma5 (29672): proteasome subunit alpha type-5 [K02729; EC 3.4.25.1]
* Psma6 (29673): proteasome subunit alpha type-6 [K02730; EC 3.4.25.1]
* Psma7 (29674): proteasome subunit alpha type-7 [K02731; EC 3.4.25.1]
* Psmb2 (29675): proteasome subunit beta type-2 [K02734; EC 3.4.25.1]
* Psmb3 (29676): proteasome subunit beta type-3 [K02735; EC 3.4.25.1]
* Psmc3 (29677): 26S proteasome regulatory subunit 6A [K03065]
* Atp2a2 (29693): sarcoplasmic/endoplasmic reticulum calcium ATPase 2 isoform b [K05853; EC 7.2.2.10]
* Eif2ak3 (29702): eukaryotic translation initiation factor 2-alpha kinase 3 precursor [K08860; EC 2.7.11.1]
* Cacna1d (29716): voltage-dependent L-type calcium channel subunit alpha-1D [K04851]
* Htra2 (297376): serine protease HTRA2, mitochondrial [K08669; EC 3.4.21.108]
* Ppp3r1 (29748): calcineurin subunit B type 1 [K06268]
* Ppp3r2 (29749): calcineurin subunit B type 2 [K06268]
* Atp5mc1 (29754): ATP synthase F(0) complex subunit C1, mitochondrial precursor [K02128]
* Ube2j1 (297961): ubiquitin-conjugating enzyme E2 J1 [K10578; EC 2.3.2.23]
* Ndufb6 (297990): NADH dehydrogenase [ubiquinone] 1 beta subcomplex subunit 6 [K03962]
* Gpx7 (298376): glutathione peroxidase 7 precursor [K00432; EC 1.11.1.9]
* Dnali1 (298524): axonemal dynein light intermediate polypeptide 1 [K10410]
* Sdhb (298596): succinate dehydrogenase [ubiquinone] iron-sulfur subunit, mitochondrial precursor [K00235; EC 1.3.5.1]
* Tardbp (298648): TAR DNA-binding protein 43 [K23600]
* Ube2j2 (298689): ubiquitin-conjugating enzyme E2 J2 [K04554; EC 2.3.2.23]
* Cox7a2l (298762): cytochrome c oxidase subunit 7A2 like [K02270]
* Actr10 (299121): actin-related protein 10 [K16576]
* Zfyve1 (299188): zinc finger FYVE domain-containing protein 1 [K17603]
* Ndufb11 (299310): NADH dehydrogenase [ubiquinone] 1 beta subcomplex subunit 11, mitochondrial [K11351]
* Apc2 (299611): adenomatous polyposis coli protein 2 [K02085]
* Ndufa7 (299643): NADH dehydrogenase [ubiquinone] 1 alpha subcomplex subunit 7 [K03951]
* Ndufa12 (299739): NADH dehydrogenase [ubiquinone] 1 alpha subcomplex subunit 12 [K11352]
* Tbk1 (299827): serine/threonine-protein kinase TBK1 [K05410; EC 2.7.11.10]
* Dctn2 (299850): dynactin subunit 2 [K10424]
* Ndufb9 (299954): NADH dehydrogenase [ubiquinone] 1 beta subcomplex subunit 9 [K03965]
* Cyc1 (300047): cytochrome c-1 [K00413]
* Dnal4 (300078): dynein axonemal light chain 4 [K10412]
* Lrrk2 (300160): leucine-rich repeat serine/threonine-protein kinase 2 [K08844; EC 2.7.11.1]
* Tuba1c (300218): tubulin alpha-1C chain [K07374]
* Atg101 (300240): autophagy-related protein 101 isoform 2 [K19730]
* Uba7 (301000): ubiquitin-like modifier-activating enzyme 7 [K10698; EC 6.2.1.45]
* Uqcrc1 (301011): cytochrome b-c1 complex subunit 1, mitochondrial precursor [K00414]
* Ndufa11 (301123): NADH dehydrogenase [ubiquinone] 1 alpha subcomplex subunit 11 [K03956]
* Ndufb3 (301427): NADH dehydrogenase [ubiquinone] 1 beta subcomplex subunit 3 [K03959]
* Ndufs1 (301458): NADH-ubiquinone oxidoreductase 75 kDa subunit, mitochondrial precursor [K03934; EC 7.1.1.2]
* Wnt3a (303181): protein Wnt-3a [K00312]
* Map2k3 (303200): dual specificity mitogen-activated protein kinase kinase 3 [K04432; EC 2.7.12.2]
* Ulk2 (303206): serine/threonine-protein kinase ULK2 [K08269; EC 2.7.11.1]
* Dnah2 (303242): dynein axonemal heavy chain 2 [K10408]
* Dvl2 (303251): segment polarity protein dishevelled homolog DVL-2 [K02353]
* Psmd11 (303353): 26S proteasome non-ATPase regulatory subunit 11 [K03036]
* Cox7b (303393): cytochrome c oxidase subunit 7B, mitochondrial precursor [K02271]
* Wnt9b (303586): protein Wnt-9b precursor [K01064]
* Wipi1 (303630): WD repeat domain phosphoinositide-interacting protein 1 [K17908]
* Dvl3 (303811): segment polarity protein dishevelled homolog DVL-3 [K02353]
* Ift57 (303968): intraflagellar transport protein 57 homolog [K04638]
* Atf6 (304962): cyclic AMP-dependent transcription factor ATF-6 alpha [K09054]
* Tomm40l (304971): mitochondrial import receptor subunit TOM40B [K11518]
* Atg14 (305831): beclin 1-associated autophagy-related key regulator [K17889]
* Calml3 (307100): calmodulin-like protein 3 [K02183]
* Sncaip (307309): synphilin-1 [K04558]
* Tubb6 (307351): tubulin beta-6 chain [K07375]
* Csnk2a2 (307641): casein kinase II subunit alpha' [K03097; EC 2.7.11.1]
* Psmd7 (307821): 26S proteasome non-ATPase regulatory subunit 7 [K03038]
* Tomm40 (308416): mitochondrial import receptor subunit TOM40 homolog [K11518]
* Map3k10 (308463): mitogen-activated protein kinase kinase kinase 10 [K04418; EC 2.7.11.25]
* Peg12 (308692): paternally expressed 12 [K03069]
* Dctn5 (308961): dynactin subunit 5 [K10427]
* Klc2 (309159): kinesin light chain 2 [K10407]
* Rela (309165): transcription factor p65 [K04735]
* Fig4 (309855): polyphosphoinositide phosphatase [K22913; EC 3.1.3.-]
* Kif5c (311024): kinesin heavy chain isoform 5C [K10396; EC 5.6.1.3]
* Psmd14 (311078): 26S proteasome non-ATPase regulatory subunit 14 [K03030]
* Spg11 (311372): spatacsin [K19026]
* Traf2 (311786): TNF receptor-associated factor 2 [K03173; EC 2.3.2.27]
* Lrp6 (312781): low-density lipoprotein receptor-related protein 6 [K03068]
* Rb1cc1 (312927): RB1-inducible coiled-coil protein 1 [K17589]
* C9orf72 (313155): guanine nucleotide exchange factor C9orf72 homolog [K23609]
* Atg2b (314415): autophagy related 2B [K17906]
* Uba1 (314432): ubiquitin-like modifier-activating enzyme 1 [K03178; EC 6.2.1.45]
* Kif5a (314906): kinesin heavy chain isoform 5A [K10396; EC 5.6.1.3]
* Ndufa6 (315167): NADH dehydrogenase [ubiquinone] 1 alpha subcomplex subunit 6 [K03950]
* Wnt7b (315196): protein Wnt-7b [K00572]
* Wnt10b (315294): protein Wnt-10b precursor [K01357]
* Klc4 (316226): kinesin light chain 4 [K10407]
* Actr1b (316333): beta-centractin [K16575]
* Wnt6 (316526): protein Wnt-6 precursor [K00445]
* Wnt10a (316527): protein Wnt-10a precursor [K01357]
* Tuba4a (316531): tubulin alpha-4A chain [K07374]
* Ndufa10l1 (316632): NADH dehydrogenase (ubiquinone) 1 alpha subcomplex 10-like [K03954]
* Fus (317385): RNA-binding protein FUS [K13098]
* Fzd5 (317674): frizzled-5 precursor [K02375]
* Cox8c (360229): cytochrome c oxidase subunit 8C, mitochondrial [K02273]
* Dnai2 (360654): dynein axonemal intermediate chain 2 [K11143]
* Ulk1 (360827): serine/threonine-protein kinase ULK1 [K21357; EC 2.7.11.1]
* Ndufb7 (361385): NADH dehydrogenase [ubiquinone] 1 beta subcomplex subunit 7 [K03963]
* Atxn2l (361649): ataxin-2-like protein isoform 1 [K23625]
* Wdr41 (361879): WD repeat-containing protein 41 isoform 1 [K23610]
* Ppid (361967): peptidyl-prolyl cis-trans isomerase D [K05864; EC 5.2.1.8]
* Atg13 (362164): autophagy-related protein 13 [K08331]
* Map1lc3a (362245): microtubule-associated proteins 1A/1B light chain 3A [K10435]
* Ndufb2 (362344): NADH dehydrogenase [ubiquinone] 1 beta subcomplex subunit 2, mitochondrial [K03958]
* Ndufa9 (362440): NADH dehydrogenase [ubiquinone] 1 alpha subcomplex subunit 9, mitochondrial [K03953]
* Dctn3 (362504): dynactin subunit 3 [K10425]
* Ndufs5 (362588): NADH dehydrogenase [ubiquinone] iron-sulfur protein 5 [K03938]
* Ndufs7 (362837): NADH dehydrogenase [ubiquinone] iron-sulfur protein 7, mitochondrial [K03940; EC 7.1.1.2]
* Uqcrb (362897): cytochrome b-c1 complex subunit 7 [K00417]
* Derl1 (362912): derlin-1 [K11519]
* Sdhd (363061): succinate dehydrogenase [ubiquinone] cytochrome b small subunit, mitochondrial [K00237]
* Pik3r4 (363131): phosphoinositide 3-kinase regulatory subunit 4 [K08333; EC 2.7.11.1]
* Als2 (363235): alsin [K04575]
* Ndufa1 (363441): NADH dehydrogenase [ubiquinone] 1 alpha subcomplex subunit 1 [K03945]
* Chmp2b (363720): charged multivesicular body protein 2b [K12192]
* Ube2l3 (363836): ubiquitin-conjugating enzyme E2 L3 [K04552; EC 2.3.2.23]
* Map2k7 (363855): dual specificity mitogen-activated protein kinase kinase 7 [K04431; EC 2.7.12.2]
* Rac1 (363875): ras-related C3 botulinum toxin substrate 1 [K04392]
* Fzd10 (363913): frizzled-10 precursor [K02842]
* Uba52-ps19 (364068): ubiquitin-ribosomal protein eL40 fusion protein-like [K02927]
* Fzd8 (364754): frizzled-8 precursor [K02375]
* Calml5 (364774): calmodulin-like protein 5 [K02183]
* Psma8 (364814): proteasome subunit alpha type-7-like [K02731; EC 3.4.25.1]
* Map3k5 (365057): mitogen-activated protein kinase kinase kinase 5 [K04426; EC 2.7.11.25]
* Psmd13 (365388): 26S proteasome non-ATPase regulatory subunit 13 [K03039]
* Uqcrh (366448): cytochrome b-c1 complex subunit 6, mitochondrial [K00416]
* Atp5mc1l2 (366614): ATP synthase F(0) complex subunit C1, mitochondrial-like [K02128]
* Bax-ps1 (367149): apoptosis regulator BAX-like [K02159]
* Hrasl1 (367858): GTPase HRas [K02833]
* Uqcrq (497902): cytochrome b-c1 complex subunit 8 [K00418]
* Smcr8 (497918): guanine nucleotide exchange protein SMCR8 [K23611]
* Ern1 (498013): serine/threonine-protein kinase/endoribonuclease IRE1 [K08852; EC 2.7.11.1, 3.1.26.-]
* Tubb2a (498736): tubulin beta-2A chain [K07375]
* Slc25a5-ps11 (498885): solute carrier family 25 member 6 [K05863]
* Dctn3l1 (498977): dynactin 3-like 1 [K10425]
* Ndufb4l3 (499131): similar to NADH:ubiquinone oxidoreductase B15 subunit [K03960]
* Atp5mc2l2 (499512): ATP synthase F(0) complex subunit C2, mitochondrial-like [K02128]
* Ndufs4 (499529): NADH dehydrogenase [ubiquinone] iron-sulfur protein 4, mitochondrial precursor [K03937]
* Nrbf2l1 (499670): nuclear receptor-binding factor 2-like isoform X1 [K21246]
* Wnt16 (500047): protein Wnt-16 precursor [K01558]
* Tuba3a (500319): tubulin alpha-3 chain [K07374]
* Tuba3b (500363): tubulin alpha-3 chain [K07374]
* Tuba8 (500377): tubulin alpha-8 chain [K07374]
* Dnai1 (500442): dynein axonemal intermediate chain 1 [K10409]
* Slc25a5l1 (500871): ADP/ATP translocase 2-like [K05863]
* Tuba1b (500929): tubulin alpha-1B chain [K07374]
* Ppidl1 (501204): peptidyl-prolyl cis-trans isomerase D [K05864; EC 5.2.1.8]
* Fusl1 (501526): RNA-binding protein FUS-like [K13098]
* Ndufb4l1 (501886): NADH dehydrogenase [ubiquinone] 1 beta subcomplex subunit 4-like [K03960]
* Dkk4 (502097): dickkopf-related protein 4 precursor [K02165]
* Ubc (50522): polyubiquitin-C precursor [K08770]
* Gria1 (50592): glutamate receptor 1 precursor [K05197]
* Mapk9 (50658): mitogen-activated protein kinase 9 isoform 2 [K04440; EC 2.7.11.24]
* Calm2 (50663): calmodulin-2 [K02183]
* Mapk3 (50689): mitogen-activated protein kinase 3 [K04371; EC 2.7.11.24]
* Chrm5 (53949): muscarinic acetylcholine receptor M5 [K04133]
* App (54226): amyloid-beta precursor protein precursor [K04520]
* Eif2s1 (54318): eukaryotic translation initiation factor 2 subunit 1 [K03237]
* Cox6c (54322): cytochrome c oxidase subunit 6C-2 [K02268]
* Mtor (56718): serine/threonine-protein kinase mTOR [K07203; EC 2.7.11.1]
* Prkn (56816): E3 ubiquitin-protein ligase parkin [K04556; EC 2.3.2.31]
* Csnk1e (58822): casein kinase I [K08960; EC 2.7.11.1]
* Nrbf2 (58839): nuclear receptor-binding factor 2 [K21246]
* Psmb4 (58854): proteasome subunit beta type-4 [K02736; EC 3.4.25.1]
* Fzd1 (58868): frizzled-1 precursor [K02432]
* Casp9 (58918): caspase-9 [K04399; EC 3.4.22.62]
* Map2k2 (58960): dual specificity mitogen-activated protein kinase kinase 2 [K04369; EC 2.7.12.2]
* Ambra1 (59319): activating molecule in BECN1-regulated autophagy protein 1 [K17985]
* Atxn3 (60331): ataxin-3 [K11863; EC 3.4.22.-]
* Mapk12 (60352): mitogen-activated protein kinase 12 [K04441; EC 2.7.11.24]
* Trpc3 (60395): short transient receptor potential channel 3 [K04966]
* Vapb (60431): vesicle-associated membrane protein-associated protein B [K10707]
* Hsd17b10 (63864): 3-hydroxyacyl-CoA dehydrogenase type-2 [K08683; EC 1.1.1.35, 1.1.1.178]
* Casp7 (64026): caspase-7 [K04397; EC 3.4.22.60]
* Casp8 (64044): caspase-8 [K04398; EC 3.4.22.61]
* Atp5pd (641434): ATP synthase subunit d, mitochondrial [K02138]
* Uba52 (64156): ubiquitin-60S ribosomal protein L40 [K02927]
* Tuba1a (64158): tubulin alpha-1A chain [K07374]
* Gpx3 (64317): glutathione peroxidase 3 precursor [K00432; EC 1.11.1.9]
* Araf (64363): serine/threonine-protein kinase A-Raf isoform 1 [K08845; EC 2.7.11.1]
* Mfn2 (64476): mitofusin-2 [K06030; EC 3.6.5.-]
* Fzd2 (64512): frizzled-2 precursor [K02235]
* Ndufv3 (64539): NADH dehydrogenase [ubiquinone] flavoprotein 3, mitochondrial isoform 2 [K03944]
* Fzd4 (64558): frizzled-4 precursor [K02354]
* Wnt5a (64566): protein Wnt-5a precursor [K00444]
* Bid (64625): BH3-interacting domain death agonist [K04726]
* Ube2g1 (64631): ubiquitin-conjugating enzyme E2 G1 [K10575; EC 2.3.2.23]
* Rab5a (64633): ras-related protein Rab-5A [K07887]
* Bad (64639): bcl2-associated agonist of cell death [K02158]
* Map1lc3b (64862): microtubule-associated proteins 1A/1B light chain 3B [K10435]
* Pik3c3 (65052): phosphatidylinositol 3-kinase catalytic subunit type 3 [K00914; EC 2.7.1.137]
* Adrm1 (65138): proteasomal ubiquitin receptor ADRM1 [K06691]
* Atp5f1a (65262): ATP synthase subunit alpha, mitochondrial precursor [K02132]
* Cox6b2 (654441): cytochrome c oxidase subunit 6B2 [K02267]
* Cybb (66021): cytochrome b-245 beta chain [K21421; EC 1.-.-.-]
* Ndufa10 (678759): NADH dehydrogenase [ubiquinone] 1 alpha subcomplex subunit 10, mitochondrial precursor [K03954]
* Frat2 (679110): GSK-3-binding protein FRAT2 [K03096]
* Tubb1 (679312): tubulin beta-1 chain isoform X1 [K07375]
* Ndufs6 (679739): NADH dehydrogenase [ubiquinone] iron-sulfur protein 6 [K03939]
* Cycsl1 (679794): cytochrome c, somatic-like [K08738]
* Sem1 (680532): 26S proteasome complex subunit DSS1 [K10881]
* Coxfa4 (681024): cytochrome c oxidase subunit NDUFA4 [K03948]
* Bax-ps2 (681314): apoptosis regulator BAX-like [K02159]
* Ndufb10 (681418): NADH dehydrogenase [ubiquinone] 1 beta subcomplex subunit 10 [K03966]
* Cacna1s (682930): voltage-dependent L-type calcium channel subunit alpha-1S [K04857]
* Uqcr10 (685322): ubiquinol-cytochrome c reductase complex 7.2kDa protein [K00419]
* Uqcrbl1 (685596): cytochrome b-c1 complex subunit 7-like [K00417]
* Dnal1 (685664): dynein axonemal light chain 1 [K10411]
* Cox7a1 (687508): cytochrome c oxidase subunit 7A1 [K02270]
* Atp5pdl1 (688022): ATP synthase subunit d, mitochondrial-like [K02138]
* Cox7a2-ps2 (688386): cytochrome c oxidase subunit 7A2, mitochondrial [K02270]
* Cox6b1 (688869): cytochrome c oxidase subunit 6B1 [K02267]
* Slc25a31 (689108): ADP/ATP translocase 4 [K05863]
* Mapk11 (689314): mitogen-activated protein kinase 11 [K04441; EC 2.7.11.24]
* Ryr2 (689560): ryanodine receptor 2 isoform 1 [K04962]
* Atg2a (689688): autophagy-related protein 2 homolog A [K17906]
* Ndufc1 (689938): NADH dehydrogenase [ubiquinone] 1 subunit C1, mitochondrial [K03967]
* Atp5mc1l1 (689961): ATP synthase F(0) complex subunit C1, mitochondrial-like [K02128]
* Dnah14 (690288): dynein axonemal heavy chain 14 isoform X1 [K10408]
* Cycsl2 (690675): cytochrome c, somatic-like [K08738]
* Uqcr11 (690848): ubiquinol-cytochrome c reductase, complex III subunit XI [K00420]
* Ndufa3 (691001): NADH dehydrogenase [ubiquinone] 1 alpha subcomplex subunit 3 [K03947]
* Calml4 (691455): calmodulin-like protein 4 [K02183]
* Apaf1 (78963): apoptotic protease-activating factor 1 [K02084]
* Csf1 (78965): macrophage colony-stimulating factor 1 precursor [K05453]
* Atf4 (79255): cyclic AMP-dependent transcription factor ATF-4 [K04374]
* Axin1 (79257): axin-1 [K02157]
* Mapk14 (81649): mitogen-activated protein kinase 14 [K04441; EC 2.7.11.24]
* Csnk2b (81650): casein kinase II subunit beta [K03115]
* Gnaq (81666): guanine nucleotide-binding protein G(q) subunit alpha [K04634]
* Itpr2 (81678): inositol 1,4,5-trisphosphate receptor type 2 [K04959]
* Ager (81722): advanced glycosylation end product-specific receptor precursor [K19722]
* Ndufv2 (81728): NADH dehydrogenase [ubiquinone] flavoprotein 2, mitochondrial precursor [K03943; EC 7.1.1.2]
* Nfkb1 (81736): nuclear factor NF-kappa-B p105 subunit [K02580]
* Psen2 (81751): presenilin-2 [K04522; EC 3.4.23.-]
* Rab1a (81754): ras-related protein Rab-1A [K07874]
* Psmc5 (81827): 26S proteasome regulatory subunit 8 [K03066]
* Psmd4 (83499): 26S proteasome non-ATPase regulatory subunit 4 [K03029]
* Vdac1 (83529): voltage-dependent anion-selective channel protein 1 [K05862]
* Vdac2 (83531): voltage-dependent anion-selective channel protein 2 [K15040]
* Vdac3 (83532): voltage-dependent anion-selective channel protein 3 [K15041]
* Nefl (83613): neurofilament light polypeptide [K04572]
* Dvl1 (83721): segment polarity protein dishevelled homolog DVL-1 [K02353]
* Psmd1 (83806): 26S proteasome non-ATPase regulatory subunit 1 [K03032]
* Gsk3b (84027): glycogen synthase kinase-3 beta [K03083; EC 2.7.11.26]
* Ctnnb1 (84353): catenin beta-1 [K02105]
* Wnt4 (84426): protein Wnt-4 precursor [K00408]
* Dctn4 (84428): dynactin subunit 4 [K10426]
* Ccs (84485): copper chaperone for superoxide dismutase [K04569]
* Cox4i2 (84683): cytochrome c oxidase subunit 4 isoform 2, mitochondrial isoform 2 precursor [K02263]
* Plcb2 (85240): 1-phosphatidylinositol 4,5-bisphosphate phosphodiesterase beta-2 [K05858; EC 3.1.4.11]
* Slc25a4 (85333): ADP/ATP translocase 1 [K05863]
* Nox4 (85431): NADPH oxidase 4 [K21423; EC 1.6.3.-]
* Psmb7 (85492): proteasome subunit beta type-7 [K02739; EC 3.4.25.1]
* Cox5b (94194): cytochrome c oxidase subunit 5B, mitochondrial precursor [K02265]
* Psmb1 (94198): proteasome subunit beta type-1 precursor [K02732; EC 3.4.25.1]
* Atp5pf (94271): ATP synthase-coupling factor 6, mitochondrial precursor [K02131]

Compounds on the reference map, across all species:
H2O; ATP; ADP; Orthophosphate; Peptide; Diphosphate; Protein; AMP; L-Glutamate; Hydrogen peroxide; L-Arginine; Copper; Calcium cation; Diacylglycerol; Nitric oxide; Superoxide; D-myo-Inositol 1,4,5-trisphosphate; Sodium cation; Acetylcholine; 1-Phosphatidyl-1D-myo-inositol 3-phosphate; 1-Methyl-4-phenyl-1,2,3,6-tetrahydropyridine; Rotenone; 1-Methyl-4-phenylpyridinium; Maneb; Amyloid beta protein 40; Amyloid beta protein 42; Hydroxyl radical; Peroxynitrite; [Protein]-N(epsilon)-(carboxymethyl)lysine; [Protein]-N(epsilon)-(carboxyethyl)lysine; [Protein]-pyrraline; [Protein]-pentosidine

Related pathways:
* Oxidative phosphorylation; Proteasome; Calcium signaling pathway; Ubiquitin mediated proteolysis; Mitophagy - animal; Autophagy - animal; Protein processing in endoplasmic reticulum; Lysosome; Apoptosis; Wnt signaling pathway; Glutamatergic synapse; AGE-RAGE signaling pathway in diabetic complications

References:
* Gan L et al. Converging pathways in neurodegeneration, from genetics to mechanisms. Nat Neurosci 21:1300-1309 (2018) doi:10.1038/s41593-018-0237-7
* Dugger BN and Dickson DW. Pathology of Neurodegenerative Diseases. Cold Spring Harb Perspect Biol 9:a028035 (2017) doi:10.1101/cshperspect.a028035
* Jellinger KA. Basic mechanisms of neurodegeneration: a critical update. J Cell Mol Med 14:457-87 (2010) doi:10.1111/j.1582-4934.2010.01010.x
* Jellinger KA. Recent advances in our understanding of neurodegeneration. J Neural Transm (Vienna) 116:1111-62 (2009) doi:10.1007/s00702-009-0240-y
* Van Bulck M et al. Novel Approaches for the Treatment of Alzheimer's and Parkinson's Disease. Int J Mol Sci 20:E719 (2019) doi:10.3390/ijms20030719
* Ross CA and Poirier MA. Protein aggregation and neurodegenerative disease. Nat Med 10 Suppl:S10-7 (2004) doi:10.1038/nm1066
* Soto C and Pritzkow S. Protein misfolding, aggregation, and conformational strains in neurodegenerative diseases. Nat Neurosci 21:1332-1340 (2018) doi:10.1038/s41593-018-0235-9
* Dantuma NP and Bott LC. The ubiquitin-proteasome system in neurodegenerative diseases: precipitating factor, yet part of the solution. Front Mol Neurosci 7:70 (2014) doi:10.3389/fnmol.2014.00070
* Zheng C et al. Failure of ubiquitin proteasome system: risk for neurodegenerative diseases. Neurodegener Dis 14:161-75 (2014) doi:10.1159/000367694
* Park H et al. Autophagy in Neurodegenerative Diseases: A Hunter for Aggregates. Int J Mol Sci 21:E3369 (2020) doi:10.3390/ijms21093369
* Malik BR et al. Autophagic and endo-lysosomal dysfunction in neurodegenerative disease. Mol Brain 12:100 (2019) doi:10.1186/s13041-019-0504-x
* Metaxakis A et al. Autophagy in Age-Associated Neurodegeneration. Cells 7:E37 (2018) doi:10.3390/cells7050037
* Vidal RL et al. Targeting autophagy in neurodegenerative diseases. Trends Pharmacol Sci 35:583-91 (2014) doi:10.1016/j.tips.2014.09.002
* Menzies FM et al. Autophagy and Neurodegeneration: Pathogenic Mechanisms and Therapeutic Opportunities. Neuron 93:1015-1034 (2017) doi:10.1016/j.neuron.2017.01.022
* Chu CT. Mechanisms of selective autophagy and mitophagy: Implications for neurodegenerative diseases. Neurobiol Dis 122:23-34 (2019) doi:10.1016/j.nbd.2018.07.015
* Kim I et al. Cell death and endoplasmic reticulum stress: disease relevance and therapeutic opportunities. Nat Rev Drug Discov 7:1013-30 (2008) doi:10.1038/nrd2755
* Doyle KM et al. Unfolded proteins and endoplasmic reticulum stress in neurodegenerative disorders. J Cell Mol Med 15:2025-39 (2011) doi:10.1111/j.1582-4934.2011.01374.x
* Halliday M et al. Fine-tuning PERK signaling for neuroprotection. J Neurochem 142:812-826 (2017) doi:10.1111/jnc.14112
* Rozpedek-Kaminska W et al. The PERK-Dependent Molecular Mechanisms as a Novel Therapeutic Target for Neurodegenerative Diseases. Int J Mol Sci 21:E2108 (2020) doi:10.3390/ijms21062108
* Hetz C and Mollereau B. Disturbance of endoplasmic reticulum proteostasis in neurodegenerative diseases. Nat Rev Neurosci 15:233-49 (2014) doi:10.1038/nrn3689
* Bezprozvanny I. Calcium signaling and neurodegenerative diseases. Trends Mol Med 15:89-100 (2009) doi:10.1016/j.molmed.2009.01.001
* Ureshino RP et al. The Interplay between Ca(2+) Signaling Pathways and Neurodegeneration. Int J Mol Sci 20:E6004 (2019) doi:10.3390/ijms20236004
* Golpich M et al. Mitochondrial Dysfunction and Biogenesis in Neurodegenerative diseases: Pathogenesis and Treatment. CNS Neurosci Ther 23:5-22 (2017) doi:10.1111/cns.12655
* Morfini GA et al. Axonal transport defects in neurodegenerative diseases. J Neurosci 29:12776-86 (2009) doi:10.1523/JNEUROSCI.3463-09.2009
* Gibbs KL et al. Regulation of Axonal Transport by Protein Kinases. Trends Biochem Sci 40:597-610 (2015) doi:10.1016/j.tibs.2015.08.003
* Millecamps S and Julien JP. Axonal transport deficits and neurodegenerative diseases. Nat Rev Neurosci 14:161-76 (2013) doi:10.1038/nrn3380
* Sleigh JN et al. Axonal transport and neurological disease. Nat Rev Neurol 15:691-703 (2019) doi:10.1038/s41582-019-0257-2
* Perlson E et al. Retrograde axonal transport: pathways to cell death? Trends Neurosci 33:335-44 (2010) doi:10.1016/j.tins.2010.03.006
